DUMP biosynthesis in Streptomyces broussonetiae

Class: Pyrimidine metabolism. Proteins placed by automatic annotation (unreviewed entries).

Sub-pathway: dUMP from dCTP
Step 1 of 1: dCTP deaminase (dUMP-forming) (EC 3.5.4.30). Genes: dcd (GQF42_23745, A0A6I6N390)
  dCTP + 2 H2O = dUMP + NH4(+) + diphosphate [RHEA:19205]

Sub-pathway: dUMP from dCTP (dUTP route)
Step 2 of 2: dUTP diphosphatase (EC 3.6.1.23). Genes: dut (GQF42_32045, A0A6I6NI35)
  dUTP + H2O = dUMP + diphosphate + H(+) [RHEA:10248]
